Cell wall organisation > hemicellulose > mixed-linked glucan > D-glucan synthase (CSLH)
Brachypodium distachyon, MapMan bin assignment (PLAZA 5.0)

Identifier: 21.2.4.2
Parent bin: Cell wall organisation > hemicellulose > mixed-linked glucan

Genes assigned to this bin (1):
- LOC100827122 (cellulose synthase-like protein H1)
